Organism: Mus musculus (translated from human by orthology)

Regulation collected from pathway and interaction resources:
1. Lrrk2 (Leucine-rich repeat serine/threonine-protein kinase 2) activates [this gene product] [HINT, IntAct, Lit-BM-17, REACH, RLIMS-P, SIGNOR, Sparser; PMID 24510904, 31552791, 38127736, 29212815, 29223392, 31435807]
2. E2f4 (Transcription factor E2F4) regulates transcription of [this gene product] [HTRIdb; PMID 17531812]
3. Binding partners, no direction known: Ldoc1 [HuRI, IntAct; PMID 31515488, 32296183]; Lsm7 [HPRD, SPIKE; PMID 15231747, 17145710]

Target: Rab29
Identifier: E9QLQ7